L-threonine biosynthesis in Treponema maltophilum ATCC 51939

Class: Amino-acid biosynthesis. Proteins placed by automatic annotation (unreviewed entries).

Sub-pathway: L-threonine from L-aspartate
Step 1 of 5: aspartate kinase (EC 2.7.2.4). Genes: HMPREF9194_01584 (S3K2U9)
  L-aspartate + ATP = 4-phospho-L-aspartate + ADP [RHEA:23776]
Step 1 of 5: aspartate kinase (EC 2.7.2.4); homoserine dehydrogenase (EC 1.1.1.3). Genes: HMPREF9194_01594 (S3K2V6)
  L-aspartate + ATP = 4-phospho-L-aspartate + ADP [RHEA:23776]
  L-homoserine + NAD(+) = L-aspartate 4-semialdehyde + NADH + H(+) [RHEA:15757]
  L-homoserine + NADP(+) = L-aspartate 4-semialdehyde + NADPH + H(+) [RHEA:15761]
Step 5 of 5: threonine synthase (EC 4.2.3.1). Genes: HMPREF9194_01101 (S3L1W1)
  O-phospho-L-homoserine + H2O = L-threonine + phosphate [RHEA:10840]

Not placed at a step:
Other members. Genes: HMPREF9194_00433 (S3K4G9)
